Styrene degradation in Moniliophthora perniciosa (strain FA553 / isolate CP02)
Subsystem of Path2Models BMID000000141409, a genome-scale metabolic model of Moniliophthora perniciosa (strain FA553 / isolate CP02). It holds 2 reactions and 4 genes.
The model assigns no subsystems; reactions are grouped by the KEGG pathway of their KEGG reaction, so a group may be only a fragment of its pathway. Arrows are two-way because the pipeline did not curate directions.

reaction | equation | compartment | EC | gene rule | PMID
Homogentisate:oxygen 1,2-oxidoreductase (decyclizing) | H(+) + 4-maleylacetoacetate <-> homogentisate + dioxygen | intracellular | 1.13.11.5 | MPER_08700 or MPER_16217 | -
2-phenylacetamide amidohydrolase | H(+) + H2O + 2-phenylacetamide <-> H(+) + NH4(+) + phenylacetate | intracellular | 3.5.1.4 | MPER_09094 or MPER_12757 | -